Pathway: Glycerolipid metabolism - Comamonas serinivorans
KEGG pathway cser00561
Organism: Comamonas serinivorans (Prokaryotes > Bacteria > Betaproteobacteria > Comamonas)
The steps and any description are KEGG's general ones. This genome's genes are matched to them by orthology.
Class: Metabolism > Lipid metabolism

[Reactions]
- 1-Acyl-sn-glycerol 3-phosphate => Phosphatidate. Phosphatidate + CoA <=> 1-Acyl-sn-glycerol 3-phosphate + Acyl-CoA (R02241, EC 2.3.1.51). Catalysed by 1-acyl-sn-glycerol-3-phosphate acyltransferase: CCO03_02290, CCO03_07430.
- Glycerol => sn-Glycerol 3-phosphate. ATP + Glycerol <=> ADP + sn-Glycerol 3-phosphate (R00847, EC 2.7.1.30). Catalysed by glycerol kinase: CCO03_18510.
- Acyl phosphate + sn-Glycerol 3-phosphate => 1-Acyl-sn-glycerol 3-phosphate. Acyl phosphate + sn-Glycerol 3-phosphate <=> 1-Acyl-sn-glycerol 3-phosphate + Orthophosphate (R12241, EC 2.3.1.275). Catalysed by acyl phosphate:glycerol-3-phosphate acyltransferase: CCO03_03025.
- 1,2-Diacyl-sn-glycerol => Phosphatidate. ATP + 1,2-Diacyl-sn-glycerol <=> ADP + Phosphatidate (R02240, EC 2.7.1.107). Catalysed by diacylglycerol kinase (ATP): CCO03_12735.
- D-Glyceraldehyde <=> D-Glycerate. D-Glyceraldehyde + NAD+ + H2O <=> D-Glycerate + NADH + H+ (R01752, EC 1.2.1.3). Catalysed by aldehyde dehydrogenase (NAD+): CCO03_08310, CCO03_08925.
- D-Glycerate => 2-Phospho-D-glycerate. D-Glycerate + ATP <=> 2-Phospho-D-glycerate + ADP (R08572, EC 2.7.1.165). Catalysed by glycerate 2-kinase: CCO03_03080; glycerate 2-kinase: CCO03_07920.
- Acyl-[acyl-carrier protein] => Acyl phosphate. Acyl-[acyl-carrier protein] + Orthophosphate <=> Acyl phosphate + Acyl-carrier protein (R12240, EC 2.3.1.274). Catalysed by phosphate acyltransferase: CCO03_03320.

[Compounds on the reference map, across all species]
UDP-glucose; Acyl-CoA; sn-Glycerol 3-phosphate; D-Glucose 1-phosphate; Glycerone phosphate; Glycerol; Fatty acid; Acyl-[acyl-carrier protein]; Glycerone; 3-Phospho-D-glycerate; D-Glycerate; Phosphatidate; Triacylglycerol; D-Glyceraldehyde; 2-Phospho-D-glycerate; 1,2-Diacyl-sn-glycerol; 1-Acyl-sn-glycerol 3-phosphate; 3-Hydroxypropanal; 1-Acylglycerol; Acyl phosphate; Propane-1,3-diol; 1,2-Diacyl-3-beta-D-galactosyl-sn-glycerol; 3-D-Glucosyl-1,2-diacylglycerol; 2-Acyl-3-O-(beta-D-galactosyl)-sn-glycerol; 1,2-Diacyl-3-[3-(alpha-D-N-acetylneuraminyl)-beta-D-galactosyl]-sn-glycerol; 3-beta-D-Galactosyl-sn-glycerol; Digalactosyl-diacylglycerol; Acyl1-monogalactosyl-diacylglycerol; Diglucosyldiacylglycerol; Glycerophosphoglycoglycerolipid; Lipoteichoic acid; 1,2-Diacyl-3-alpha-D-glucosyl-sn-glycerol; alpha-Kojibiosyldiacylglycerol; UDP-6-sulfoquinovose; Sulfoquinovosyldiacylglycerol; Glycerophosphoglycoglycerolipid; Lipoteichoic acid; 1,2-Diacyl-3-O-[beta-D-galactosyl-(1->6)-beta-D-galactosyl]-sn-glycerol

[Related pathways]
- Glycolysis / Gluconeogenesis; Fatty acid degradation; Glycerophospholipid metabolism
